L-methionine biosynthesis via salvage pathway in Brassica rapa

Class: Amino-acid biosynthesis. Proteins placed by automatic annotation (unreviewed entries).

Sub-pathway: L-methionine from S-methyl-5-thio-alpha-D-ribose 1-phosphate
Step 1 of 6: S-methyl-5-thioribose-1-phosphate isomerase (EC 5.3.1.23). Genes: Bra015169 (M4DF97), BRAPAZ1V2_A07P07550.2 (A0A3P6B2B2)
  5-(methylsulfanyl)-alpha-D-ribose 1-phosphate = 5-(methylsulfanyl)-D-ribulose 1-phosphate [RHEA:19989]
Step 3 of 6: acireductone synthase (EC 3.1.3.77); methylthioribulose 1-phosphate dehydratase (EC 4.2.1.109). Genes: Bra003029 (M4CFP7), Bra022676 (M4E1M6), BRAPAZ1V2_A02P15620.2 (A0A8D9H4S0), BRAPAZ1V2_A10P11710.2 (A0A8D9MHT7)
  5-methylsulfanyl-2,3-dioxopentyl phosphate + H2O = 1,2-dihydroxy-5-(methylsulfanyl)pent-1-en-3-one + phosphate [RHEA:21700]
  5-(methylsulfanyl)-D-ribulose 1-phosphate = 5-methylsulfanyl-2,3-dioxopentyl phosphate + H2O [RHEA:15549]
Step 5 of 6: acireductone dioxygenase (Ni(2+)-requiring) (EC 1.13.11.53); acireductone dioxygenase (Fe(2+)-requiring) (EC 1.13.11.54). Genes: Bra027507 (M4EFE5), Bra036884 (M4F724)
  1,2-dihydroxy-5-(methylsulfanyl)pent-1-en-3-one + O2 = 3-(methylsulfanyl)propanoate + CO + formate + 2 H(+) [RHEA:14161]
  1,2-dihydroxy-5-(methylsulfanyl)pent-1-en-3-one + O2 = 4-methylsulfanyl-2-oxobutanoate + formate + 2 H(+) [RHEA:24504]
Step 5 of 6: acireductone dioxygenase (Fe(2+)-requiring) (EC 1.13.11.54). Genes: BRAPAZ1V2_A01P23440.2 (A0A8D9GWH0)
  1,2-dihydroxy-5-(methylsulfanyl)pent-1-en-3-one + O2 = 4-methylsulfanyl-2-oxobutanoate + formate + 2 H(+) [RHEA:24504]
Step 5 of 6: acireductone dioxygenase (Fe(2+)-requiring) (EC 1.13.11.54); acireductone dioxygenase (Ni(2+)-requiring) (EC 1.13.11.53). Genes: Bra035994 (M4F4J4), BRAPAZ1V2_A02P35190.2 (A0A3P6A9S0), BRAPAZ1V2_A09P22140.2 (A0A8D9CUR8)
  1,2-dihydroxy-5-(methylsulfanyl)pent-1-en-3-one + O2 = 4-methylsulfanyl-2-oxobutanoate + formate + 2 H(+) [RHEA:24504]
  1,2-dihydroxy-5-(methylsulfanyl)pent-1-en-3-one + O2 = 3-(methylsulfanyl)propanoate + CO + formate + 2 H(+) [RHEA:14161]
